Membrane Metabolism in Mycobacterium conspicuum DSM 44136
Subsystem of EMBL GEMs Mycobacterium conspicuum DSM 44136, a genome-scale metabolic model of Mycobacterium conspicuum DSM 44136. It holds 19 reactions and 8 genes.
The model file names no subsystems; reactions are grouped by the subsystem or pathway that their identifiers have in BiGG, VMH, KEGG or MetaCyc, so a group may be only a fragment of its pathway.

1. FASm220
   3 H+ + (S)-Methylmalonyl-CoA + 2 NADPH + Arachidic acid → CO2 + CoA + H2O + 2 NADP+ + Methyl behenic acid  (cytosol)
   Genes: WP_085232794.1

2. FASm240
   3 H+ + (S)-Methylmalonyl-CoA + 2 NADPH + Methyl behenic acid → CO2 + CoA + H2O + 2 NADP+ + Dimethyl lignoceric acid  (cytosol)
   Genes: WP_085232794.1

3. FASm260
   3 H+ + (S)-Methylmalonyl-CoA + 2 NADPH + Dimethyl lignoceric acid → CO2 + CoA + H2O + 2 NADP+ + Tri-methyl hexacosanoate  (cytosol)
   Genes: WP_085232794.1

4. FASm280
   3 H+ + (S)-Methylmalonyl-CoA + 2 NADPH + Tri-methyl hexacosanoate → CO2 + CoA + H2O + 2 NADP+ + Tetra-methyl octacosanoate  (cytosol)
   Genes: WP_085232794.1

5. PDIMAS
   2 H+ + 2 Tetra-methyl octacosanoate + Phthiocerol A → 2 H2O + Phthiocerol dimycocerosate A (Mtb)  (cytosol)
   Genes: WP_085231433.1

6. PPDIMAS
   2 H+ + 2 Tetra-methyl octacosanoate + Phenolphtiocerol → 2 H2O + Phenol phthiocerol dimycocerosate (Mtb)  (cytosol)
   Genes: WP_085231433.1

7. AACPS11
   4-Hydroxybenzoate + Acyl carrier protein + ATP → AMP + Diphosphate + 4-hydroxybenzoyl ACP  (cytosol)

8. FASPHDCA
   24 H+ + 8 Malonyl-[acyl-carrier protein] + 16 NADPH + 4-hydroxybenzoyl ACP → 8 Acyl carrier protein + 8 CO2 + 8 H2O + 16 NADP+ + Phenol palmitic acid ACP  (cytosol)

9. ARACHTA
   Acyl carrier protein + Arachidyl coenzyme A ⇌ CoA + Eicosanoyl-ACP (n-C20:0)  (cytosol)

10. PREPTHS
   14 H+ + 2 Malonyl-CoA + 2 (S)-Methylmalonyl-CoA + 10 NADPH + Eicosanoyl-ACP (n-C20:0) → 2 CO2 + 4 CoA + 5 H2O + 10 NADP+ + Phthiocerol precursor bound ACP  (cytosol)
   Genes: WP_085232813.1 and WP_085232814.1 and WP_085233715.1 and WP_085234662.1

11. PREPHACPH
   H2O + Phthiocerol precursor bound ACP → Acyl carrier protein + H+ + Phthiocerol precursor  (cytosol)
   Genes: WP_085232376.1

12. PREPTTA
   Acyl carrier protein + Phthiocerol precursor bound coenzyme A ⇌ CoA + Phthiocerol precursor bound ACP  (cytosol)

13. FACOALPREPH
   ATP + CoA + Phthiocerol precursor → AMP + Diphosphate + Phthiocerol precursor bound coenzyme A  (cytosol)
   Genes: WP_085233600.1

14. PHTHDLS
   H+ + Phthiocerol precursor → CO2 + Phthiodolone  (cytosol)

15. PHTHS
   S-Adenosyl-L-methionine + NADPH + Phthiodolone → S-Adenosyl-L-homocysteine + NADP+ + Phthiocerol A  (cytosol)

16. PREPTHS2
   14 H+ + 2 Malonyl-CoA + 2 (S)-Methylmalonyl-CoA + 10 NADPH + Phenol palmitic acid ACP → 2 CO2 + 4 CoA + 5 H2O + 10 NADP+ + Phenolic phthiocerol precursor bound ACP  (cytosol)
   Genes: WP_085232813.1 and WP_085232814.1 and WP_085233715.1 and WP_085234662.1

17. PREPPACPH
   H2O + Phenolic phthiocerol precursor bound ACP → Acyl carrier protein + H+ + Phenolic phthiocerol precursor  (cytosol)
   Genes: WP_085232376.1

18. PHTHDLS2
   H+ + Phenolic phthiocerol precursor → CO2 + Phenolic phthiodiolone  (cytosol)

19. PHTHS2
   S-Adenosyl-L-methionine + NADPH + Phenolic phthiodiolone → S-Adenosyl-L-homocysteine + NADP+ + Phenolphtiocerol  (cytosol)